TCA cycle V (2-oxoglutarate synthase) in Minicystis rosea
Subsystem of Minicystis-rosea (paromita98/RECONSTRUCTION-OF-GENOME-SCALE-METABOLIC-MODEL), a genome-scale metabolic model of Minicystis rosea. It holds 26 reactions and 8 genes.

reaction | equation | compartment | EC | gene rule | PMID
rxn00248_c0: (S)-malate:NAD+ oxidoreductase | NAD + L-Malate <=> H+ + NADH + Oxaloacetate | cytosol | 1.1.1.37 | NZ_CP016211_1_13139502_13138576 | -
rxn00256_c0: acetyl-CoA:oxaloacetate C-acetyltransferase (thioester-hydrolysing) | H2O + Acetyl-CoA + Oxaloacetate => H+ + CoA + Citrate | cytosol | 2.3.3.3, 2.3.3.16, 2.3.3.1, 4.1.3.7 | - | -
rxn00973_c0: citrate hydroxymutase | Citrate <=> Isocitrate | cytosol | 4.2.1.3, 4.2.1.4 | - | -
rxn00198_c0: Isocitrate:NADP+ oxidoreductase (decarboxylating) | NADP + Isocitrate => CO2 + 2-Oxoglutarate + NADPH | cytosol | 1.1.1.42 | NZ_CP016211_1_8034820_8033525 | -
rxn31312_c0: 2-oxoglutarate synthase | CO2 + H+ + Succinyl-CoA + 2 Reducedferredoxin <=> 2-Oxoglutarate + CoA + 2 Oxidizedferredoxin | cytosol | 1.2.7.3, 1.2.7.9 | - | -
rxn01387_c0: Isocitrate:NADP+ oxidoreductase (decarboxylating) | NADP + Isocitrate <=> H+ + NADPH + Oxalosuccinate | cytosol | 1.1.1.42 | NZ_CP016211_1_8034820_8033525 | -
rxn00199_c0: oxalosuccinate carboxy-lyase (2-oxoglutarate-forming) | H+ + Oxalosuccinate => CO2 + 2-Oxoglutarate | cytosol | 1.1.1.42 | NZ_CP016211_1_8034820_8033525 | -
rxn15278_c0: Isocitrate:NADP+ oxidoreductase | NADP + D-threo-Isocitric acid <=> H+ + NADPH + Oxalosuccinate | cytosol | 1.1.1.42 | NZ_CP016211_1_8034820_8033525 | -
rxn15279_c0: Isocitrate:NADP+ oxidoreductase | NADP + D-erythro-Isocitric acid <=> H+ + NADPH + Oxalosuccinate | cytosol | 1.1.1.42 | NZ_CP016211_1_8034820_8033525 | -
rxn01388_c0: isocitrate hydro-lyase (cis-aconitate-forming) | Isocitrate <=> H2O + cis-Aconitate | cytosol | 4.2.1.3, 4.2.1.4 | - | -
rxn00974_c0: citrate hydro-lyase (cis-aconitate-forming) | Citrate <=> H2O + cis-Aconitate | cytosol | 4.2.1.3, 4.2.1.4 | - | -
rxn15280_c0: isocitrate hydro-lyase (cis-aconitate-forming) | D-threo-Isocitric acid <=> H2O + cis-Aconitate | cytosol | 4.2.1.3, 4.2.1.4 | - | -
rxn15281_c0: isocitrate hydro-lyase (cis-aconitate-forming) | D-erythro-Isocitric acid <=> H2O + cis-Aconitate | cytosol | 4.2.1.3, 4.2.1.4 | - | -
rxn15171_c0: citrate hydroxymutase | Citrate <=> D-threo-Isocitric acid | cytosol | 4.2.1.3, 4.2.1.4 | - | -
rxn15022_c0: Isocitrate:NADP+ oxidoreductase (decarboxylating) | NADP + D-threo-Isocitric acid => CO2 + 2-Oxoglutarate + NADPH | cytosol | 1.1.1.42 | NZ_CP016211_1_8034820_8033525 | -
rxn15172_c0: citrate hydroxymutase | Citrate <=> D-erythro-Isocitric acid | cytosol | 4.2.1.3, 4.2.1.4 | - | -
rxn15023_c0: Isocitrate:NADP+ oxidoreductase (decarboxylating) | NADP + D-erythro-Isocitric acid => CO2 + 2-Oxoglutarate + NADPH | cytosol | 1.1.1.42 | NZ_CP016211_1_8034820_8033525 | -
rxn00799_c0: (S)-malate hydro-lyase (fumarate-forming) | L-Malate <=> H2O + Fumarate | cytosol | 4.2.1.2 | NZ_CP016211_1_11113102_11111726 or NZ_CP016211_1_14365891_14364290 or NZ_CP016211_1_1559109_1557739 | -
rxn08527_c0: fumarate reductase | Fumarate + Menaquinol 8 => Succinate + Menaquinone 8 | cytosol | 1.3.5.1 | NZ_CP016211_1_10595290_10594667 or NZ_CP016211_1_7375714_7374044 | -
rxn00285_c0: Succinate:CoA ligase (ADP-forming) | ATP + CoA + Succinate <=> ADP + Phosphate + Succinyl-CoA | cytosol | 6.2.1.5 | NZ_CP016211_1_10064268_10063198 | -
rxn09272_c0: fumarate reductase complex (i.e. FRD, involved in anaerobic respiration, repressed in aerobic respiration) | Succinate + Ubiquinone-8 => Fumarate + Ubiquinol-8 | cytosol | 1.3.5.1 | NZ_CP016211_1_10595290_10594667 or NZ_CP016211_1_7375714_7374044 | -
rxn08528_c0: fumarate reductase | Fumarate + 2-Demethylmenaquinol 8 => Succinate + 2-Demethylmenaquinone 8 | cytosol | 1.3.5.1 | NZ_CP016211_1_10595290_10594667 or NZ_CP016211_1_7375714_7374044 | -
rxn09417_c0: Succinic dehydrogenase | Succinate + Ubiquinone-6 => Fumarate + Ubiquinol-6 | cytosol | 1.3.5.1 | NZ_CP016211_1_10595290_10594667 or NZ_CP016211_1_7375714_7374044 | -
rxn13706_c0: succinate dehydrogenase (menaquinol 7:0 proton) | Fumarate [cytosol] + mql7 [extracellular space] <=> Succinate [cytosol] + Menaquinone 7 [extracellular space] | several | 1.3.5.1 | NZ_CP016211_1_10595290_10594667 or NZ_CP016211_1_7375714_7374044 | -
rxn13707_c0: succinate dehydrogenase (methylmenaquinol 7: 0proton) | Fumarate [cytosol] + methymenaquinol 7 [extracellular space] => Succinate [cytosol] + methylmenaquinone 7 [extracellular space] | several | 1.3.5.1 | NZ_CP016211_1_10595290_10594667 or NZ_CP016211_1_7375714_7374044 | -
rxn01731_c0: Itaconate:CoA ligase (ADP-forming) | H+ + ATP + CoA + Itaconate <=> ADP + Phosphate + Itaconyl-CoA | cytosol | 6.2.1.5 | NZ_CP016211_1_10064268_10063198 | -